Slc35d4
Organism: Rattus norvegicus (translated from human by orthology)
Evidence: text mining, prediction, high-throughput screens or automatic expansion of pathway diagrams; not curated as such by hand
Identifier: A0A8I6ALK9

Text-mined or predicted regulation:
1. Transcription factors without a cited paper, each regulates transcription of Slc35d4: A0A0G2JXN7, Batf, Bcl11a, Ebf1, Pax5, Rxra, Sp1, Spi1, Tcf12, Usf2 [ENCODE-distal, ReMap, DoRothEA confidence D]; A0A8I5ZMQ8 [ENCODE-distal, PAZAR, DoRothEA confidence D]; A0A8I5ZW83, A0A8I5ZY95, A0A8I6AKC1, A6HIJ2, A6HJ62, A6HL66, A6KC47, A6KCI3, Ascl1, Atf3, Atf7, Bach2, Bcl6, Bhlhe40, Brf2, Cebpb, Crem, Elf3, Fosl1, Fosl2, Foxk2, Foxo1, Gata6, Grhl2, Gtf2b, Hnf4g, Jun, Jund, Lyl1, Mafb, Mafg, Max, Mef2c, Mitf, Myc, Myod1, Nr2f6, Nr4a1, Pgr, Pou4f2, Prdm1, Rbpj, Rela, Runx1, Runx2, Runx3, Smad3, Sox13, Tcf3, Terf1, Terf2, Zc3h8, Zfp318, Znf750 [ReMap, DoRothEA confidence D]; A6IHU9, E2f4, Egr1, Esr1, Ets1, Foxa1, Gata2, Gata3 [PAZAR, DoRothEA confidence D]; A6JIQ4, A6K2T4, Chd2, E2f6, Ep300, Mef2a, Nfkb1, Rad21, Smc3, Tbp, Wrnip1, Yy1, Zeb1 [ENCODE-distal]; Fos, Hnf4a, Tal1, Tfap2c [PAZAR, ReMap, DoRothEA confidence B]; Tp53 [ARACNe-GTEx, PAZAR, DoRothEA confidence D]